Sphingolipid metabolism - Agarivorans sp. OAG1
KEGG pathway agar00600
Organism: Agarivorans sp. OAG1 (Prokaryotes > Bacteria > other Gammaproteobacteria > Agarivorans)
Derived from the reference map by orthology, which does not show that the pathway is active here.
Class: Metabolism > Lipid metabolism

Reactions
Digalactosylceramide => Galactosylceramide. Digalactosylceramide + H2O <=> Galactosylceramide + D-Galactose (R04019, EC 3.2.1.22). Catalysed by alpha-galactosidase: OAG1_14630, OAG1_18700, rafA (OAG1_33830).
Sulfatide => Galactosylceramide. Sulfatide + H2O <=> Galactosylceramide + Sulfate (R04856, EC 3.1.6.1). Catalysed by arylsulfatase: arsA (OAG1_33380).
Glucosylceramide => N-Acylsphingosine. Glucosylceramide + H2O <=> D-Glucose + N-Acylsphingosine (R01498, EC 3.2.1.45). Catalysed by glucosylceramidase: srfJ (OAG1_07530).
Lactosylceramide => Glucosylceramide. Lactosylceramide + H2O <=> Glucosylceramide + D-Galactose (R03355, EC 3.2.1.23). Catalysed by beta-galactosidase: lacZ (OAG1_14620), OAG1_34130.
alpha-D-Galactosyl-(1->4)-beta-D-galactosyl-(1->4)-beta-D-glucosyl-(1<->1)-ceramide => Lactosylceramide. alpha-D-Galactosyl-(1->4)-beta-D-galactosyl-(1->4)-beta-D-glucosyl-(1<->1)-ceramide + H2O <=> D-Galactose + Lactosylceramide (R03618, EC 3.2.1.22). Catalysed by alpha-galactosidase: OAG1_14630, OAG1_18700, rafA.
D-Glucosylsphingosine => Sphingosine. D-Glucosylsphingosine + H2O <=> D-Glucose + Sphingosine (R13178, EC 3.2.1.45). Catalysed by glucosylceramidase: srfJ.
